Organism: Medicago truncatula
Source: PlantRegMap
Method: promoter motif matches that lie in conserved elements or pass the FunTFBS conservation filter

Targets with a functional binding site (FunTFBS) (99):
Medtr0288s0020 Medtr0568s0010 Medtr1g009770 Medtr1g012470 Medtr1g015010 Medtr1g015740 Medtr1g029010 Medtr1g032620 Medtr1g040675 Medtr1g046190 Medtr1g058260 Medtr1g059560 Medtr1g060830 Medtr1g060840 Medtr1g069460 Medtr1g075900 Medtr1g076270 Medtr1g081570 Medtr1g089940 Medtr1g095165 Medtr1g096920 Medtr1g110820 Medtr1g115950 Medtr2g005710 Medtr2g009050
Medtr2g024330 Medtr2g032880 Medtr2g041340 Medtr2g079850 Medtr2g090265 Medtr2g094010 Medtr2g095130 Medtr2g097615 Medtr2g099040 Medtr2g103600 Medtr2g450080 Medtr3g054330 Medtr3g062600 Medtr3g068200 Medtr3g069070 Medtr3g070410 Medtr3g073990 Medtr3g096620 Medtr3g106900 Medtr3g107380 Medtr3g111460 Medtr4g007880 Medtr4g014060 Medtr4g023760 Medtr4g028130
Medtr4g049390 Medtr4g062430 Medtr4g075600 Medtr4g101860 Medtr4g105600 Medtr4g107200 Medtr4g107390 Medtr4g114570 Medtr4g119250 Medtr5g011780 Medtr5g015700 Medtr5g016830 Medtr5g022420 Medtr5g033390 Medtr5g035370 Medtr5g041305 Medtr5g059810 Medtr5g060460 Medtr5g064640 Medtr5g066250 Medtr5g077490 Medtr5g086310 Medtr6g016260 Medtr6g033515 Medtr6g043090
Medtr6g044390 Medtr7g009060 Medtr7g011345 Medtr7g021640 Medtr7g052370 Medtr7g092460 Medtr7g097060 Medtr7g098650 Medtr7g105820 Medtr7g107400 Medtr7g407070 Medtr8g018020 Medtr8g018030 Medtr8g027040 Medtr8g027805 Medtr8g032930 Medtr8g074880 Medtr8g076990 Medtr8g077430 Medtr8g077440 Medtr8g088440 Medtr8g091470 Medtr8g095013 Medtr8g099410

Targets with a motif in a conserved element (242):
Medtr2g082665, Medtr5g077080, Medtr3g034085, Medtr4g081300, Medtr3g024510, Medtr7g069290, Medtr3g071540, Medtr7g113450, Medtr1g116310, Medtr3g086910, Medtr1g113960, Medtr4g131670, Medtr4g015110, Medtr7g099830, Medtr4g006910, Medtr5g098420, Medtr3g451270, Medtr3g109870, Medtr8g028815, Medtr0511s0010, Medtr3g074130, Medtr7g033170, Medtr3g107520, Medtr5g038107, Medtr4g078220,
Medtr3g461520, Medtr5g017110, Medtr5g083490, Medtr2g083615, Medtr3g099490, Medtr1g111180, Medtr8g106720, Medtr1g019550, Medtr4g017210, Medtr4g121470, Medtr2g023500, Medtr4g119428, Medtr2g449870, Medtr4g128340, Medtr3g085705, Medtr3g115050, Medtr2g087100, Medtr4g035980, Medtr7g089860, Medtr4g071330, Medtr2g011820, Medtr2g082730, Medtr3g019390, Medtr1g101985, Medtr5g087660,
Medtr7g086070, Medtr7g117595, Medtr5g037390, Medtr3g106340, Medtr7g096330, Medtr3g116595, Medtr3g035650, Medtr2g029340, Medtr0212s0030, Medtr7g073480, Medtr4g094718, Medtr3g466190, Medtr6g074090, Medtr2g044600, Medtr8g471120, Medtr5g075800, Medtr7g406770, Medtr2g070390, Medtr6g024200, Medtr7g010545, Medtr3g462970, Medtr5g016800, Medtr1g066870, Medtr3g035635, Medtr2g021640,
Medtr2g009290, Medtr1g061170, Medtr8g055920, Medtr4g051648, Medtr4g013220, Medtr3g100690, Medtr7g011440, Medtr7g104320, Medtr1g102580, Medtr4g116770, Medtr7g090200, Medtr4g075230, Medtr4g122920, Medtr7g072330, Medtr8g024400, Medtr1g070370, Medtr3g109010, Medtr2g094060, Medtr0512s0010, Medtr3g465420, Medtr4g020730, Medtr3g070755, Medtr1g045430, Medtr7g081260, Medtr0002s0360,
Medtr5g053250, Medtr3g051110, Medtr2g016140, Medtr2g034290, Medtr6g038630, Medtr6g079650, Medtr2g023110, Medtr1g093350, Medtr3g117500, Medtr8g044150, Medtr2g101870, Medtr0212s0050, Medtr4g078770, Medtr4g071130, Medtr3g091540, Medtr2g055030, Medtr2g020500, Medtr4g050460, Medtr4g048320, Medtr3g008700, Medtr5g008690, Medtr3g101370, Medtr8g058780, Medtr0535s0060, Medtr1g492710,
Medtr4g113360, Medtr1g077160, Medtr1g055435, Medtr4g053420, Medtr5g029640, Medtr3g029750, Medtr5g077270, Medtr2g105380, Medtr8g101710, Medtr8g072600, Medtr2g023120, Medtr4g088025, Medtr3g088110, Medtr6g081030, Medtr2g449880, Medtr5g045135, Medtr2g086530, Medtr8g090210, Medtr4g127890, Medtr0003s0090, Medtr1g044480, Medtr4g122770, Medtr3g464650, Medtr8g061260, Medtr4g020720,
Medtr1g056490, Medtr7g055950, Medtr1g115230, Medtr7g039320, Medtr4g073830, Medtr1g031140, Medtr1g072740, Medtr8g091910, Medtr3g111920, Medtr4g074660, Medtr4g065103, Medtr8g046180, Medtr2g016460, Medtr3g080640, Medtr4g053880, Medtr4g114785, Medtr7g027890, Medtr1g102590, Medtr5g025390, Medtr5g058370, Medtr4g047905, Medtr5g044260, Medtr1g037580, Medtr7g088510, Medtr4g132880,
Medtr0027s0140, Medtr3g114700, Medtr2g087160, Medtr6g007713, Medtr4g133928, Medtr7g446190, Medtr7g406760, Medtr6g071313, Medtr4g008100, Medtr1g088460, Medtr7g061330, Medtr1g048140, Medtr6g015183, Medtr4g117460, Medtr4g064983, Medtr4g048210, Medtr5g029645, Medtr7g053520, Medtr7g099960, Medtr8g098940, Medtr0050s0050, Medtr8g051670, Medtr8g039400, Medtr5g093000, Medtr5g059910,
Medtr1g057860, Medtr5g048860, Medtr3g111600, Medtr1g017340, Medtr1g077870, Medtr8g055930, Medtr2g030540, Medtr1g039010, Medtr1g067150, Medtr7g086720, Medtr0005s0210, Medtr4g031230, Medtr7g110390, Medtr6g033895, Medtr4g125990, Medtr7g005460, Medtr7g069270, Medtr3g110640, Medtr8g073110, Medtr3g097280, Medtr8g096810, Medtr1g061560, Medtr1g016510, Medtr6g033000, Medtr1g041515,
Medtr6g038640, Medtr4g125410, Medtr5g055890, Medtr8g100125, Medtr1g103570, Medtr3g014000, Medtr3g085830, Medtr2g028350, Medtr8g016510, Medtr2g435530, Medtr3g079925, Medtr6g472100, Medtr3g035710, Medtr1g088375, Medtr3g096640, Medtr7g015190, Medtr4g113625

Regulon: Medtr7g046260 targets
